# Coenzyme metabolism > iron-sulfur cluster assembly machinery > plastidial SUF system

Organism: Chenopodium quinoa
Source: MapMan bin assignment (PLAZA 5.0)

Coenzyme metabolism > iron-sulfur cluster assembly machinery > plastidial SUF system > assembly phase (15):
AUR62000231, AUR62001201, AUR62004128, AUR62005499, AUR62012688, AUR62018750, AUR62018751, AUR62022128, AUR62024242, AUR62034153, AUR62035644, LOC110701010, LOC110724569, LOC110731349, LOC110732503

Coenzyme metabolism > iron-sulfur cluster assembly machinery > plastidial SUF system > transfer phase (13):
- AUR62011020
- AUR62017933
- AUR62021316
- AUR62022780
- AUR62033233
- LOC110682038 (protein BOLA2-like)
- LOC110683548 (protein BOLA4, chloroplastic/mitochondrial-like)
- LOC110688186 (protein BOLA4, chloroplastic/mitochondrial-like)
- LOC110692659 (iron-sulfur assembly protein IscA, chloroplastic-like)
- LOC110723913 (iron-sulfur assembly protein IscA, chloroplastic-like)
- LOC110729068 (fe-S cluster assembly factor HCF101, chloroplastic-like)
- LOC110732995 (nifU-like protein 1, chloroplastic)
- LOC110734243 (nifU-like protein 1, chloroplastic)

Identifier: 7.11.1
Parent bin: Coenzyme metabolism > iron-sulfur cluster assembly machinery
Child terms with annotated genes: Coenzyme metabolism > iron-sulfur cluster assembly machinery > plastidial SUF system > assembly phase (15); Coenzyme metabolism > iron-sulfur cluster assembly machinery > plastidial SUF system > transfer phase (13)
